Organism: Salinicoccus cyprini. Proteins placed by automatic annotation (unreviewed entries).

Sub-pathway: AMP from IMP
Step 1 of 2: adenylosuccinate synthase (EC 6.3.4.4). Genes: purA (FO441_06475, A0A558AV16)
  IMP + L-aspartate + GTP = N(6)-(1,2-dicarboxyethyl)-AMP + GDP + phosphate + 2 H(+) [RHEA:15753]
Step 2 of 2: adenylosuccinate lyase (EC 4.3.2.2). Genes: purB (FO441_08155, A0A558ATS2)
  N(6)-(1,2-dicarboxyethyl)-AMP = fumarate + AMP [RHEA:16853]
  (2S)-2-[5-amino-1-(5-phospho-beta-D-ribosyl)imidazole-4-carboxamido]succinate = 5-amino-1-(5-phospho-beta-D-ribosyl)imidazole-4-carboxamide + fumarate [RHEA:23920]

Pathway: AMP biosynthesis via de novo pathway (purine metabolism) in Salinicoccus cyprini.
